One subsystem of EMBL GEMs Pseudoalteromonas ruthenica CP76, a genome-scale metabolic model of Pseudoalteromonas ruthenica CP76: 8 reactions and 10 genes.
The model file names no subsystems; reactions are grouped by the subsystem or pathway that their identifiers have in BiGG, VMH, KEGG or MetaCyc, so a group may be only a fragment of its pathway.

1. Alanine racemase, EC 5.1.1.1
   L-Alanine <-> D-Alanine  (cytosol)
   Genes: WP_022945638.1

2. L-alanine transaminase, EC 2.6.1.2
   2-Oxoglutarate + L-Alanine <-> L-Glutamate + Pyruvate  (cytosol)
   Genes: ACXAEG_RS05865 [WP_022943636_1] or WP_022944970.1

3. Aspartate transaminase, EC 2.6.1.1
   2-Oxoglutarate + L-Aspartate <-> L-Glutamate + Oxaloacetate  (cytosol)
   Genes: ACXAEG_RS10295 [WP_022944739_1]

4. Aspartate semialdehyde dehydrogenase  irreversible, EC 1.2.1.11
   4-Phospho-L-aspartate + H+ + NADPH -> L-Aspartate 4-semialdehyde + NADP+ + Phosphate  (cytosol)
   Genes: WP_022946864.1

5. L-asparaginase, EC 3.5.1.38
   L-Asparagine + H2O -> L-Aspartate + Ammonium  (periplasm)
   Genes: ansA [WP_022946602_1]

6. L-asparaginase, EC 3.5.1.38
   L-Asparagine + H2O -> L-Aspartate + Ammonium  (cytosol)
   Genes: WP_022944031.1 or ansA [WP_022946602_1]

7. Asparagine synthase (glutamine-hydrolysing), EC 6.3.5.4
   L-Aspartate + ATP + L-Glutamine + H2O -> AMP + L-Asparagine + L-Glutamate + H+ + Diphosphate  (cytosol)
   Genes: WP_022943854.1 or WP_022944945.1

8. Asparagine synthetase, EC 6.3.1.1
   L-Aspartate + ATP + Ammonium -> AMP + L-Asparagine + H+ + Diphosphate  (cytosol)
   Genes: WP_022943472.1

Subsystem: Alanine and Aspartate Metabolism